Organism: Kalanchoe laxiflora
Source: PlantRegMap (part 2 of 2)
Method: promoter scan with the factor's binding motif, no further support

Genes with the motif in their promoter, continued:
Kaladp0018s0309 Kaladp0011s0861 Kaladp0081s0029 Kaladp0092s0122 Kaladp0092s0011 Kaladp0048s0484 Kaladp0038s0127 Kaladp0048s0093 Kaladp0011s0692 Kaladp0011s0048 Kaladp0098s0013 Kaladp0040s0582 Kaladp0276s0001 Kaladp1218s0002 Kaladp0039s0658 Kaladp0037s0135 Kaladp0087s0054 Kaladp0016s0141 Kaladp0538s0010 Kaladp0036s0079 Kaladp0192s0009 Kaladp0092s0024 Kaladp0032s0198 Kaladp0550s0032 Kaladp0008s0676
Kaladp0039s0371 Kaladp0024s0502 Kaladp0062s0202 Kaladp0045s0282 Kaladp0011s0001 Kaladp0020s0115 Kaladp0095s0197 Kaladp0055s0385 Kaladp0045s0420 Kaladp0007s0032 Kaladp0809s0102 Kaladp0061s0040 Kaladp0039s0225 Kaladp0095s0130 Kaladp0085s0032 Kaladp0018s0068 Kaladp0055s0295 Kaladp0002s0022 Kaladp0515s0163 Kaladp0033s0029 Kaladp0048s0625 Kaladp0068s0353 Kaladp0008s0471 Kaladp0671s0016 Kaladp0998s0002
Kaladp0023s0099 Kaladp0058s0234 Kaladp0052s0003 Kaladp0008s0848 Kaladp0046s0142 Kaladp0047s0245 Kaladp0018s0317 Kaladp0011s0339 Kaladp0095s0129 Kaladp0011s0828 Kaladp0024s0356 Kaladp0030s0152 Kaladp0440s0001 Kaladp0024s0249 Kaladp0024s0290 Kaladp0042s0035 Kaladp0081s0187 Kaladp0022s0074 Kaladp0040s0580 Kaladp0033s0289 Kaladp0023s0072 Kaladp0081s0335 Kaladp0047s0162 Kaladp0016s0137 Kaladp0028s0055
Kaladp0021s0065 Kaladp0038s0066 Kaladp0004s0004 Kaladp0058s0394 Kaladp0058s0060 Kaladp0050s0100 Kaladp0087s0141 Kaladp0006s0034 Kaladp0674s0038 Kaladp0040s0583 Kaladp0040s0325 Kaladp0066s0094 Kaladp0095s0208 Kaladp0059s0100 Kaladp0018s0019 Kaladp0065s0045 Kaladp0020s0073 Kaladp0048s0937 Kaladp0058s0299 Kaladp0024s0712 Kaladp0049s0059 Kaladp0081s0279 Kaladp0024s0997 Kaladp0043s0033 Kaladp0095s0596
Kaladp0068s0069 Kaladp0024s0498 Kaladp0093s0159 Kaladp0024s0765 Kaladp0047s0091 Kaladp0008s0088 Kaladp0011s0394 Kaladp0008s0509 Kaladp0033s0197 Kaladp0011s0353 Kaladp0089s0124 Kaladp0093s0034 Kaladp0011s0834 Kaladp0006s0003 Kaladp0049s0024 Kaladp0060s0063 Kaladp0071s0160 Kaladp0055s0325 Kaladp0037s0379 Kaladp0018s0141 Kaladp1310s0009 Kaladp0076s0045 Kaladp0024s0405 Kaladp0071s0166 Kaladp0748s0024
Kaladp0878s0037 Kaladp0045s0106 Kaladp0168s0009 Kaladp0045s0089 Kaladp0089s0005 Kaladp0008s0387 Kaladp0030s0151 Kaladp0050s0315 Kaladp0809s0021 Kaladp0037s0225 Kaladp0070s0103 Kaladp0011s1290 Kaladp0067s0196 Kaladp0019s0122 Kaladp0148s0001 Kaladp0012s0080 Kaladp0081s0250 Kaladp0040s0191 Kaladp0043s0275 Kaladp0018s0191 Kaladp0036s0039 Kaladp0006s0090 Kaladp0003s0065 Kaladp0043s0102 Kaladp0011s0066
Kaladp0035s0006 Kaladp1222s0032 Kaladp0091s0001 Kaladp1314s0018 Kaladp0048s0673 Kaladp0024s0729 Kaladp0019s0078 Kaladp0029s0104 Kaladp0067s0086 Kaladp0836s0004 Kaladp0048s0844 Kaladp0863s0034 Kaladp0061s0117 Kaladp0088s0113 Kaladp0001s0198 Kaladp0016s0205 Kaladp0010s0058 Kaladp0001s0184 Kaladp0040s0234 Kaladp0094s0082 Kaladp0011s0255 Kaladp0050s0016 Kaladp0061s0032 Kaladp0046s0150 Kaladp0010s0180
Kaladp0867s0030 Kaladp0152s0004 Kaladp0051s0090 Kaladp0075s0061 Kaladp0076s0167 Kaladp0515s0210 Kaladp0050s0157 Kaladp0096s0084 Kaladp0045s0252 Kaladp0081s0158 Kaladp0039s0551 Kaladp0053s0089 Kaladp0045s0161 Kaladp0047s0207 Kaladp0062s0162 Kaladp0058s0167 Kaladp1314s0006 Kaladp0020s0194 Kaladp0057s0080 Kaladp0034s0113 Kaladp0076s0418 Kaladp0051s0034 Kaladp0076s0403 Kaladp0543s0005 Kaladp0442s0033
Kaladp0921s0021 Kaladp0048s0710 Kaladp0098s0149 Kaladp1119s0002 Kaladp0098s0177 Kaladp0026s0089 Kaladp0011s0068 Kaladp0033s0032 Kaladp0032s0179 Kaladp0101s0252 Kaladp0093s0146 Kaladp0024s0751 Kaladp0093s0178 Kaladp0008s0657 Kaladp0071s0097 Kaladp0018s0170 Kaladp0964s0019 Kaladp0068s0271 Kaladp1322s0001 Kaladp0066s0070 Kaladp0011s0478 Kaladp0054s0008 Kaladp0018s0200 Kaladp0039s0081 Kaladp0008s0795
Kaladp0018s0069 Kaladp0045s0016 Kaladp0058s0585 Kaladp0095s0188 Kaladp0032s0199 Kaladp0756s0003 Kaladp0060s0293 Kaladp0095s0614 Kaladp0006s0048 Kaladp0011s0798 Kaladp0005s0039 Kaladp0060s0391 Kaladp0095s0344 Kaladp0048s0920 Kaladp0074s0077 Kaladp0028s0069 Kaladp0015s0144 Kaladp0496s0011 Kaladp1319s0022 Kaladp0011s0435 Kaladp0039s0558 Kaladp0053s0318 Kaladp0040s0114 Kaladp0008s0476 Kaladp0037s0325
Kaladp0020s0089 Kaladp0020s0219 Kaladp0076s0309 Kaladp0030s0064 Kaladp0011s0612 Kaladp0069s0026 Kaladp0019s0042 Kaladp0029s0108 Kaladp0095s0267 Kaladp0045s0046 Kaladp0048s0959 Kaladp0039s0459 Kaladp0027s0001 Kaladp0008s0082 Kaladp0015s0201 Kaladp0024s0288 Kaladp0024s0210 Kaladp0059s0112 Kaladp0008s0860 Kaladp0050s0349 Kaladp0024s0929 Kaladp0881s0003 Kaladp0079s0022 Kaladp0011s0486 Kaladp0040s0222
Kaladp0072s0058 Kaladp0029s0032 Kaladp0095s0836 Kaladp0039s0641 Kaladp0095s0829 Kaladp0051s0065 Kaladp0037s0389 Kaladp0058s0080 Kaladp0096s0104 Kaladp0060s0248 Kaladp0040s0158 Kaladp0864s0003 Kaladp0550s0044 Kaladp0515s0145 Kaladp0058s0605 Kaladp0040s0607 Kaladp0033s0128 Kaladp0079s0017 Kaladp0520s0005 Kaladp0053s0178 Kaladp1016s0008 Kaladp1001s0006 Kaladp0008s0220 Kaladp0101s0268 Kaladp1324s0019
Kaladp0095s0013 Kaladp0167s0010 Kaladp0015s0127 Kaladp0007s0053 Kaladp0016s0197 Kaladp0577s0033 Kaladp0070s0010 Kaladp0552s0001 Kaladp0016s0160 Kaladp0081s0112 Kaladp0008s0456 Kaladp0044s0010 Kaladp0023s0005 Kaladp0011s0144 Kaladp0062s0132 Kaladp0011s0434 Kaladp0095s0697 Kaladp0093s0022 Kaladp0016s0174 Kaladp0005s0058 Kaladp0037s0194 Kaladp0029s0048 Kaladp0024s0881 Kaladp0042s0142 Kaladp0032s0262
Kaladp0011s0121 Kaladp0046s0049 Kaladp0271s0002 Kaladp0043s0064 Kaladp0036s0142 Kaladp0048s0061 Kaladp0008s0490 Kaladp0079s0161 Kaladp0095s0775 Kaladp0071s0198 Kaladp0006s0129 Kaladp0019s0147 Kaladp0011s0118 Kaladp0011s0354 Kaladp0016s0136 Kaladp0058s0140 Kaladp0090s0085 Kaladp0020s0195 Kaladp0101s0019 Kaladp0010s0074 Kaladp0037s0272 Kaladp0053s0175 Kaladp0090s0045 Kaladp0056s0025 Kaladp0068s0254
Kaladp0039s0554 Kaladp0008s0636 Kaladp0037s0431 Kaladp0058s0575 Kaladp0024s0648 Kaladp0277s0001 Kaladp0019s0132 Kaladp0028s0098 Kaladp0053s0358 Kaladp0089s0044 Kaladp0098s0160 Kaladp0082s0191 Kaladp0018s0034 Kaladp0036s0268 Kaladp0039s0274 Kaladp0033s0166 Kaladp0001s0100 Kaladp0045s0288 Kaladp0008s0539 Kaladp0037s0332 Kaladp0022s0018 Kaladp0097s0002 Kaladp0022s0092 Kaladp0024s0059 Kaladp0039s0673
Kaladp0048s0079 Kaladp0001s0116 Kaladp0067s0296 Kaladp0011s0789 Kaladp0416s0003 Kaladp0001s0005 Kaladp0630s0037 Kaladp0058s0141 Kaladp0045s0232 Kaladp0016s0385 Kaladp0081s0336 Kaladp0053s0652 Kaladp0060s0203 Kaladp0055s0303 Kaladp0047s0082 Kaladp0048s0812 Kaladp0063s0044 Kaladp0031s0122 Kaladp1217s0001 Kaladp0081s0304 Kaladp0066s0010 Kaladp0026s0015 Kaladp0060s0129 Kaladp0012s0063 Kaladp0053s0228
Kaladp0047s0025 Kaladp0011s1146 Kaladp0095s0470 Kaladp0058s0607 Kaladp0037s0247 Kaladp0076s0033 Kaladp0008s0134 Kaladp0048s0299 Kaladp0048s0456 Kaladp0006s0107 Kaladp0008s0751 Kaladp0351s0007 Kaladp0012s0111 Kaladp0030s0043 Kaladp0059s0312 Kaladp0040s0650 Kaladp0053s0263 Kaladp0010s0023 Kaladp0026s0133 Kaladp0016s0404 Kaladp0081s0373 Kaladp0110s0007 Kaladp1192s0011 Kaladp0033s0127 Kaladp0060s0092
Kaladp0002s0105 Kaladp0045s0256 Kaladp0008s0673 Kaladp0084s0022 Kaladp0062s0078 Kaladp0095s0036 Kaladp0001s0196 Kaladp0091s0135 Kaladp0058s0370 Kaladp0048s0498 Kaladp0008s0847 Kaladp0055s0438 Kaladp0096s0085 Kaladp0574s0001 Kaladp0059s0188 Kaladp0042s0357 Kaladp0016s0287 Kaladp0011s0481 Kaladp0076s0083 Kaladp0011s1089 Kaladp0037s0005 Kaladp0040s0545 Kaladp0045s0217 Kaladp0096s0019 Kaladp0538s0018
Kaladp0001s0269 Kaladp0071s0399 Kaladp0008s0440 Kaladp0011s1166 Kaladp0080s0014 Kaladp0093s0041 Kaladp0926s0013 Kaladp0114s0010 Kaladp0607s0048 Kaladp0023s0068 Kaladp0076s0330 Kaladp0091s0119 Kaladp0045s0438 Kaladp0008s0551 Kaladp0045s0107 Kaladp0034s0145 Kaladp0059s0071 Kaladp0045s0499 Kaladp0053s0062 Kaladp0095s0390 Kaladp0008s0001 Kaladp0101s0048 Kaladp0047s0045 Kaladp0058s0621 Kaladp0002s0112
Kaladp0048s0726 Kaladp0055s0348 Kaladp0515s0020 Kaladp0060s0234 Kaladp0047s0128 Kaladp0084s0070 Kaladp0053s0517 Kaladp0020s0140 Kaladp0039s0211 Kaladp0101s0279 Kaladp0045s0019 Kaladp0053s0672 Kaladp0039s0373 Kaladp1262s0009 Kaladp0093s0071 Kaladp0081s0286 Kaladp0016s0192 Kaladp0047s0034 Kaladp0011s0054 Kaladp0071s0037 Kaladp0021s0036 Kaladp0060s0200 Kaladp0072s0050 Kaladp0037s0043 Kaladp0094s0007
Kaladp0008s0201 Kaladp0007s0039 Kaladp0131s0024 Kaladp0040s0335 Kaladp0060s0435 Kaladp0010s0167 Kaladp1016s0007 Kaladp0060s0259 Kaladp0058s0088 Kaladp0055s0462 Kaladp0700s0001 Kaladp0071s0020 Kaladp0059s0104 Kaladp0281s0003 Kaladp0095s0482 Kaladp0418s0019 Kaladp0042s0391 Kaladp0515s0118 Kaladp0095s0231 Kaladp0022s0151 Kaladp0753s0002 Kaladp0060s0022 Kaladp0024s0478 Kaladp0018s0108 Kaladp0091s0181
Kaladp0096s0105 Kaladp0493s0006 Kaladp0088s0110 Kaladp0152s0007 Kaladp0131s0028 Kaladp1316s0002 Kaladp0024s0223 Kaladp0058s0364 Kaladp0043s0105 Kaladp0008s0160 Kaladp0066s0116 Kaladp0003s0140 Kaladp0101s0135 Kaladp0042s0123 Kaladp0092s0079 Kaladp0011s0504 Kaladp0033s0103 Kaladp0089s0054 Kaladp0055s0154 Kaladp0011s1182 Kaladp0058s0018 Kaladp0040s0710 Kaladp0040s0238 Kaladp0076s0229 Kaladp0024s0850
Kaladp0023s0060 Kaladp0058s0014 Kaladp0041s0013 Kaladp0734s0003 Kaladp0045s0378 Kaladp0003s0057 Kaladp0046s0108 Kaladp0048s0666 Kaladp0490s0018 Kaladp0058s0462 Kaladp0779s0019 Kaladp0042s0096 Kaladp0058s0320 Kaladp0101s0206 Kaladp0101s0015 Kaladp0081s0413 Kaladp0507s0001 Kaladp0050s0050 Kaladp0020s0136 Kaladp0029s0089 Kaladp0042s0138 Kaladp0863s0021 Kaladp0068s0125 Kaladp0037s0337 Kaladp0076s0236
Kaladp0863s0015 Kaladp0040s0261 Kaladp0039s0192 Kaladp0032s0095 Kaladp0101s0105 Kaladp0059s0072 Kaladp0055s0126 Kaladp0022s0144 Kaladp0040s0239 Kaladp0024s0841 Kaladp0015s0147 Kaladp0082s0034 Kaladp0051s0086 Kaladp0081s0172 Kaladp0055s0103 Kaladp0053s0418 Kaladp0022s0188 Kaladp0095s0024 Kaladp0048s0097 Kaladp0079s0045 Kaladp0094s0100 Kaladp0047s0092 Kaladp0038s0063 Kaladp0028s0097 Kaladp0472s0002
Kaladp1076s0001 Kaladp0084s0099 Kaladp0020s0106 Kaladp0015s0031 Kaladp0048s0524 Kaladp0878s0022 Kaladp0674s0028 Kaladp0045s0043 Kaladp0082s0103 Kaladp0087s0203 Kaladp0095s0466 Kaladp0074s0055 Kaladp0515s0033 Kaladp0747s0008 Kaladp0039s0200 Kaladp0055s0110 Kaladp0031s0102 Kaladp0069s0004 Kaladp0053s0685 Kaladp0054s0072 Kaladp0008s0763 Kaladp0912s0001 Kaladp0011s1112 Kaladp0091s0165 Kaladp0045s0092
Kaladp0550s0065 Kaladp0040s0532 Kaladp0036s0302 Kaladp0055s0181 Kaladp0071s0422 Kaladp0102s0160 Kaladp0055s0411 Kaladp0039s0707 Kaladp0040s0590 Kaladp0092s0041 Kaladp0095s0060 Kaladp0003s0161 Kaladp0001s0085 Kaladp0043s0192 Kaladp0037s0018 Kaladp0055s0323 Kaladp0089s0059 Kaladp0033s0089 Kaladp0011s1139 Kaladp0034s0046 Kaladp0041s0028 Kaladp0029s0114 Kaladp0065s0020 Kaladp0055s0519 Kaladp0067s0095
Kaladp0094s0083 Kaladp0067s0101 Kaladp0036s0190 Kaladp0048s0063 Kaladp0064s0017 Kaladp0020s0018 Kaladp0060s0177 Kaladp0032s0067 Kaladp0087s0129 Kaladp0021s0048 Kaladp0047s0148 Kaladp0048s0797 Kaladp0055s0094 Kaladp0043s0080 Kaladp0515s0056 Kaladp0008s0412 Kaladp0589s0013 Kaladp0060s0183 Kaladp0030s0046 Kaladp0050s0230 Kaladp0044s0075 Kaladp0840s0023 Kaladp0024s0988 Kaladp0047s0185 Kaladp0001s0216
Kaladp0024s0118 Kaladp0070s0188 Kaladp0101s0280 Kaladp0577s0012 Kaladp0059s0190 Kaladp0064s0096 Kaladp0042s0055 Kaladp0964s0006 Kaladp0045s0044 Kaladp1241s0001 Kaladp0083s0041 Kaladp0037s0413 Kaladp0016s0007 Kaladp0059s0059 Kaladp0096s0077 Kaladp0011s1167 Kaladp0046s0134 Kaladp0059s0013 Kaladp0023s0100 Kaladp0032s0266 Kaladp0756s0007 Kaladp0081s0283 Kaladp0029s0073 Kaladp0042s0078 Kaladp0015s0196
Kaladp0093s0029 Kaladp0036s0064 Kaladp0055s0079 Kaladp0082s0080 Kaladp0014s0006 Kaladp0015s0214 Kaladp0039s0508 Kaladp0093s0007 Kaladp0081s0280 Kaladp0023s0067 Kaladp0055s0343 Kaladp0042s0288 Kaladp0032s0007 Kaladp0001s0330 Kaladp0095s0725 Kaladp0037s0160 Kaladp0058s0373 Kaladp0055s0282 Kaladp0032s0372 Kaladp0930s0007 Kaladp0442s0006 Kaladp0002s0104 Kaladp0095s0178 Kaladp0003s0149 Kaladp0042s0180
Kaladp0046s0036 Kaladp0035s0073 Kaladp0040s0260 Kaladp0018s0145 Kaladp0095s0846 Kaladp0058s0405 Kaladp0024s0471 Kaladp0080s0156 Kaladp0075s0072 Kaladp0008s0174 Kaladp0068s0194 Kaladp0037s0385 Kaladp0045s0086 Kaladp0442s0028 Kaladp0055s0270 Kaladp0101s0016 Kaladp0515s0181 Kaladp0080s0102 Kaladp0081s0061 Kaladp0076s0283 Kaladp0101s0132 Kaladp0018s0039 Kaladp0003s0120 Kaladp0008s0818 Kaladp0092s0017
Kaladp0099s0052 Kaladp0094s0137 Kaladp0101s0261 Kaladp0058s0393 Kaladp0033s0240 Kaladp0081s0140 Kaladp0018s0294 Kaladp0055s0042 Kaladp0674s0104 Kaladp0037s0131 Kaladp0152s0008 Kaladp0093s0049 Kaladp1040s0001 Kaladp0022s0085 Kaladp0964s0014 Kaladp0255s0006 Kaladp0607s0017 Kaladp0824s0023 Kaladp0033s0157 Kaladp1256s0001 Kaladp0552s0002 Kaladp0024s0421 Kaladp0254s0010 Kaladp0027s0038 Kaladp0058s0044
Kaladp0024s0205 Kaladp0030s0044 Kaladp0060s0308 Kaladp0008s0553 Kaladp0048s0690 Kaladp0080s0010 Kaladp0101s0234 Kaladp0100s0084 Kaladp0055s0459 Kaladp0010s0166 Kaladp0036s0165 Kaladp0035s0018 Kaladp0087s0058 Kaladp0040s0606 Kaladp0042s0181 Kaladp0032s0126 Kaladp0332s0003 Kaladp0050s0268 Kaladp0064s0126 Kaladp0877s0001 Kaladp0008s0218 Kaladp0028s0067 Kaladp0040s0352 Kaladp0080s0003 Kaladp0014s0005
Kaladp0040s0553 Kaladp0047s0211 Kaladp0069s0047 Kaladp0033s0275 Kaladp0011s0748 Kaladp0020s0143 Kaladp1006s0001 Kaladp0089s0107 Kaladp0062s0208 Kaladp0050s0225 Kaladp0589s0001 Kaladp0095s0595 Kaladp0096s0004 Kaladp0099s0125 Kaladp0058s0316 Kaladp0016s0176 Kaladp0083s0021 Kaladp0058s0638 Kaladp0024s0839 Kaladp0098s0273 Kaladp0026s0023 Kaladp0091s0151 Kaladp0037s0312 Kaladp0053s0153 Kaladp0607s0025
Kaladp0090s0046 Kaladp0008s0538 Kaladp0008s0066 Kaladp0058s0035 Kaladp0071s0019 Kaladp0008s0900 Kaladp0868s0007 Kaladp0042s0050 Kaladp0101s0087 Kaladp0011s0378 Kaladp0008s0854 Kaladp0040s0418 Kaladp0036s0203 Kaladp0023s0049 Kaladp0008s0464 Kaladp0095s0153 Kaladp0067s0220 Kaladp0090s0081 Kaladp0809s0128 Kaladp0081s0189 Kaladp0011s0263 Kaladp0442s0032 Kaladp0057s0027 Kaladp0589s0002 Kaladp0060s0144
Kaladp0070s0147 Kaladp0008s0152 Kaladp0011s1009 Kaladp0015s0195 Kaladp0051s0091 Kaladp0001s0086 Kaladp0101s0272 Kaladp1006s0024 Kaladp0095s0252 Kaladp0057s0086 Kaladp0074s0060 Kaladp0052s0020 Kaladp0809s0053 Kaladp0010s0149 Kaladp0071s0131 Kaladp0032s0299 Kaladp0423s0006 Kaladp0014s0034 Kaladp0047s0213 Kaladp0036s0134 Kaladp0010s0082 Kaladp0878s0045 Kaladp0053s0012 Kaladp0071s0036 Kaladp0016s0346
Kaladp0082s0055 Kaladp0016s0340 Kaladp0068s0075 Kaladp0381s0002 Kaladp0028s0049 Kaladp0008s0663 Kaladp0081s0306 Kaladp0023s0080 Kaladp0071s0113 Kaladp0132s0002 Kaladp0026s0087 Kaladp0048s0129 Kaladp0064s0119 Kaladp0037s0390 Kaladp0442s0013 Kaladp0036s0120 Kaladp0011s1200 Kaladp0011s0907 Kaladp0049s0037 Kaladp0515s0110 Kaladp0046s0090 Kaladp0036s0287 Kaladp0068s0005 Kaladp1221s0007 Kaladp0047s0003
Kaladp0092s0191 Kaladp0351s0025 Kaladp0048s0528 Kaladp0055s0080 Kaladp0016s0169 Kaladp0605s0002 Kaladp0019s0069 Kaladp0016s0115 Kaladp0030s0034 Kaladp0024s0802 Kaladp0048s0590 Kaladp0457s0010 Kaladp0840s0002 Kaladp0033s0033 Kaladp0008s0422 Kaladp0048s0490 Kaladp0011s0374 Kaladp0067s0054 Kaladp0092s0093 Kaladp0040s0378 Kaladp0040s0714 Kaladp0008s0766 Kaladp0029s0047 Kaladp0048s0230 Kaladp0099s0053
Kaladp0029s0143 Kaladp1047s0006 Kaladp0034s0038 Kaladp0039s0249 Kaladp0032s0374 Kaladp0024s0057 Kaladp0092s0085 Kaladp0060s0436 Kaladp0056s0099 Kaladp0039s0734 Kaladp0610s0003 Kaladp0060s0503 Kaladp0809s0024 Kaladp0008s0223 Kaladp0101s0017 Kaladp0102s0110 Kaladp0254s0011 Kaladp0071s0376 Kaladp0042s0236 Kaladp0034s0183 Kaladp0064s0147 Kaladp0010s0024 Kaladp0011s0424 Kaladp0058s0181 Kaladp0088s0083
Kaladp0081s0298 Kaladp0092s0094 Kaladp0020s0045 Kaladp0016s0194 Kaladp0032s0268 Kaladp0395s0041 Kaladp0095s0463 Kaladp0060s0167 Kaladp0674s0086 Kaladp0047s0065 Kaladp0574s0009 Kaladp1016s0004 Kaladp0016s0241 Kaladp0550s0066 Kaladp0011s0852 Kaladp0085s0127 Kaladp0043s0224 Kaladp0081s0386 Kaladp0048s0449 Kaladp0040s0059 Kaladp0048s0486 Kaladp0044s0042 Kaladp0481s0006 Kaladp0009s0043 Kaladp0051s0054
Kaladp0070s0032 Kaladp0048s0515 Kaladp0046s0172 Kaladp0053s0639 Kaladp0055s0418 Kaladp0011s0163 Kaladp0040s0176 Kaladp0055s0398 Kaladp0056s0107 Kaladp0016s0191 Kaladp0081s0308 Kaladp0079s0151 Kaladp0008s0645 Kaladp0002s0045 Kaladp0071s0030 Kaladp0092s0078 Kaladp0039s0505 Kaladp0024s0366 Kaladp0045s0533 Kaladp0011s0487 Kaladp0058s0133 Kaladp0055s0439 Kaladp0016s0237 Kaladp0048s0249 Kaladp0033s0106
Kaladp0003s0153 Kaladp0278s0024 Kaladp0023s0035 Kaladp0076s0189 Kaladp0071s0320 Kaladp0086s0045 Kaladp0515s0201 Kaladp0010s0150 Kaladp0002s0108 Kaladp0040s0518 Kaladp0095s0343 Kaladp0022s0034 Kaladp0003s0155 Kaladp0008s0342 Kaladp0036s0289 Kaladp1129s0016 Kaladp0040s0257 Kaladp0011s1066 Kaladp0011s0642 Kaladp0593s0001 Kaladp0095s0694 Kaladp0057s0010 Kaladp0039s0731 Kaladp0867s0043 Kaladp0024s0555
Kaladp0045s0290 Kaladp0032s0184 Kaladp1324s0030 Kaladp0039s0302 Kaladp0048s0799 Kaladp0085s0049 Kaladp0095s0745 Kaladp0979s0004 Kaladp0740s0006 Kaladp0047s0099 Kaladp0640s0004 Kaladp0048s0849 Kaladp0011s0817 Kaladp0042s0262 Kaladp0100s0093 Kaladp0011s1299 Kaladp0809s0110 Kaladp0019s0150 Kaladp0067s0030 Kaladp0029s0098 Kaladp0055s0048 Kaladp0034s0054 Kaladp0076s0369 Kaladp1324s0016 Kaladp0011s0342
Kaladp0040s0323 Kaladp0029s0031 Kaladp0076s0058 Kaladp0095s0460 Kaladp0048s0088 Kaladp0059s0098 Kaladp0088s0038 Kaladp0059s0115 Kaladp0073s0136 Kaladp0049s0010 Kaladp0070s0067 Kaladp0081s0273 Kaladp0076s0392 Kaladp0083s0052 Kaladp0033s0281 Kaladp0011s1191 Kaladp0067s0096 Kaladp0084s0102 Kaladp0094s0110 Kaladp0016s0028 Kaladp0048s0579 Kaladp0872s0037 Kaladp0021s0096 Kaladp0053s0078 Kaladp0047s0002
Kaladp0066s0090 Kaladp0068s0256 Kaladp0791s0008 Kaladp0081s0102 Kaladp0102s0150 Kaladp0040s0685 Kaladp0515s0200 Kaladp0060s0186 Kaladp0034s0184 Kaladp0498s0003 Kaladp0033s0291 Kaladp0090s0036 Kaladp0011s0069 Kaladp0081s0275 Kaladp0037s0183 Kaladp0048s0954 Kaladp0008s0803 Kaladp0038s0110 Kaladp0011s0128 Kaladp0029s0064 Kaladp0066s0055 Kaladp0054s0023 Kaladp0041s0059 Kaladp0020s0166 Kaladp0079s0154
Kaladp0044s0011 Kaladp0561s0002 Kaladp0059s0196 Kaladp0099s0005 Kaladp0053s0036 Kaladp0011s0868 Kaladp0079s0124 Kaladp0063s0032 Kaladp0068s0011 Kaladp0092s0220 Kaladp0086s0034 Kaladp0071s0148 Kaladp0023s0073 Kaladp0043s0072 Kaladp0779s0018 Kaladp0060s0445 Kaladp0042s0233 Kaladp0039s0267 Kaladp0043s0115 Kaladp0037s0420 Kaladp0068s0148 Kaladp0047s0234 Kaladp0975s0001 Kaladp0671s0012 Kaladp0048s0704
Kaladp0046s0180 Kaladp0011s1361 Kaladp0054s0012 Kaladp0024s0742 Kaladp0018s0212 Kaladp0091s0021 Kaladp0033s0322 Kaladp0076s0029 Kaladp0043s0050 Kaladp1006s0006 Kaladp0238s0001 Kaladp0011s0659 Kaladp0101s0250 Kaladp0278s0008 Kaladp0061s0037 Kaladp0008s0409 Kaladp0011s1227 Kaladp0087s0095 Kaladp0048s0432 Kaladp0046s0312 Kaladp0068s0270 Kaladp0045s0372 Kaladp1241s0005 Kaladp0053s0203 Kaladp0024s0069
Kaladp0099s0132 Kaladp0055s0501 Kaladp0046s0257 Kaladp0082s0025 Kaladp0060s0163 Kaladp0058s0063 Kaladp0018s0207 Kaladp0098s0047 Kaladp0101s0165 Kaladp0577s0003 Kaladp0095s0150 Kaladp0064s0153 Kaladp0809s0044 Kaladp0208s0015 Kaladp1244s0002 Kaladp0848s0001 Kaladp0197s0004 Kaladp0092s0168 Kaladp0096s0114 Kaladp0071s0051 Kaladp0063s0019 Kaladp0016s0133 Kaladp0071s0232 Kaladp0045s0206 Kaladp0060s0291
Kaladp0081s0155 Kaladp0674s0128 Kaladp0068s0143 Kaladp0067s0092 Kaladp0053s0181 Kaladp0998s0001 Kaladp0037s0499 Kaladp0081s0235 Kaladp0068s0208 Kaladp0063s0028 Kaladp0042s0011 Kaladp0058s0374 Kaladp0048s0130 Kaladp0024s0725 Kaladp0082s0151 Kaladp0098s0165 Kaladp0979s0006 Kaladp0102s0028 Kaladp0076s0013 Kaladp0648s0005 Kaladp0039s0368 Kaladp0055s0471 Kaladp0878s0029 Kaladp0098s0075 Kaladp0032s0004
Kaladp0030s0058 Kaladp0018s0073 Kaladp0043s0043 Kaladp0012s0054 Kaladp0062s0114 Kaladp0008s0849 Kaladp0068s0268 Kaladp0337s0003 Kaladp0515s0193 Kaladp0045s0333 Kaladp0091s0107 Kaladp0066s0039 Kaladp0024s0504 Kaladp0015s0057 Kaladp0131s0037 Kaladp1129s0001 Kaladp0045s0462 Kaladp0011s0522 Kaladp0040s0008 Kaladp0101s0106 Kaladp0091s0039 Kaladp0039s0711 Kaladp0048s0750 Kaladp0014s0038 Kaladp0098s0041
Kaladp0011s0858 Kaladp0053s0553 Kaladp0095s0716 Kaladp0577s0006 Kaladp0055s0285 Kaladp0041s0026 Kaladp0054s0035 Kaladp0010s0121 Kaladp0058s0185 Kaladp0476s0012 Kaladp0040s0728 Kaladp0010s0170 Kaladp0048s0227 Kaladp0033s0228 Kaladp0060s0313 Kaladp0095s0296 Kaladp0076s0415 Kaladp0008s0882 Kaladp0059s0331 Kaladp0059s0274 Kaladp0011s0433 Kaladp0048s0252 Kaladp0011s0521 Kaladp0068s0044 Kaladp0039s0526
Kaladp0072s0030 Kaladp0050s0055 Kaladp0011s0651 Kaladp0062s0173 Kaladp0036s0090 Kaladp0045s0162 Kaladp0045s0508 Kaladp0076s0287 Kaladp0024s0586 Kaladp1222s0069 Kaladp0029s0158 Kaladp0081s0006 Kaladp0081s0057 Kaladp0042s0141 Kaladp0102s0020 Kaladp0080s0058 Kaladp0058s0076 Kaladp0059s0023 Kaladp0048s0787 Kaladp0016s0006 Kaladp0964s0022 Kaladp0079s0116 Kaladp0102s0155 Kaladp0060s0421 Kaladp0058s0307
Kaladp0081s0358 Kaladp0055s0229 Kaladp0087s0030 Kaladp0081s0312 Kaladp0082s0045 Kaladp0088s0108 Kaladp0003s0051 Kaladp1222s0049 Kaladp0023s0085 Kaladp0037s0201 Kaladp0003s0046 Kaladp0081s0305 Kaladp0039s0593 Kaladp0068s0062 Kaladp0024s0175 Kaladp0090s0013 Kaladp0029s0147 Kaladp0009s0069 Kaladp0048s0755 Kaladp0060s0356 Kaladp0011s1036 Kaladp0040s0440 Kaladp0037s0103 Kaladp0024s0273 Kaladp0042s0270
Kaladp0071s0147 Kaladp0048s0550 Kaladp0024s0229 Kaladp0015s0115 Kaladp0011s0364 Kaladp0034s0019 Kaladp1319s0015 Kaladp0016s0307 Kaladp0066s0009 Kaladp0079s0023 Kaladp0053s0029 Kaladp1310s0018 Kaladp0609s0002 Kaladp0022s0187 Kaladp0039s0189 Kaladp0055s0336 Kaladp0044s0067 Kaladp0058s0424 Kaladp0032s0256 Kaladp0081s0354 Kaladp0008s0797 Kaladp0100s0010 Kaladp0674s0039 Kaladp0046s0093 Kaladp0040s0081
Kaladp0040s0096 Kaladp0024s0251 Kaladp0071s0254 Kaladp0050s0004 Kaladp0098s0151 Kaladp0028s0101 Kaladp0100s0094 Kaladp0550s0033 Kaladp0058s0297 Kaladp0003s0114 Kaladp0036s0057 Kaladp0009s0019 Kaladp0606s0019 Kaladp0039s0128 Kaladp0080s0144 Kaladp0008s0587 Kaladp0033s0183 Kaladp0091s0076 Kaladp0016s0184 Kaladp0050s0115 Kaladp0037s0505 Kaladp0059s0025 Kaladp0055s0505 Kaladp0002s0079 Kaladp0045s0178
Kaladp0092s0221 Kaladp0024s0271 Kaladp0031s0045 Kaladp0055s0011 Kaladp0011s0004 Kaladp0053s0251 Kaladp0015s0186 Kaladp0043s0113 Kaladp0772s0002 Kaladp0040s0130 Kaladp0867s0025 Kaladp0058s0283 Kaladp0059s0344 Kaladp0087s0022 Kaladp0042s0198 Kaladp0010s0021 Kaladp0024s0161 Kaladp0042s0284 Kaladp0081s0238 Kaladp0042s0304 Kaladp0034s0072 Kaladp0101s0134 Kaladp1205s0003 Kaladp0011s1190 Kaladp0840s0022
Kaladp0029s0037 Kaladp0034s0055 Kaladp0011s0543 Kaladp0095s0825 Kaladp0028s0096 Kaladp0037s0488 Kaladp0090s0068 Kaladp0441s0003 Kaladp0013s0016 Kaladp0998s0003 Kaladp0069s0065 Kaladp0002s0096 Kaladp0071s0417 Kaladp0039s0659 Kaladp0048s0162 Kaladp0033s0060 Kaladp0001s0273 Kaladp0011s0797 Kaladp0024s0177 Kaladp0055s0047 Kaladp0666s0019 Kaladp0018s0299 Kaladp0015s0116 Kaladp0045s0350 Kaladp0490s0008
Kaladp0020s0228 Kaladp0080s0066 Kaladp0043s0261 Kaladp0016s0225 Kaladp0081s0329 Kaladp0095s0804 Kaladp0011s0483 Kaladp0068s0315 Kaladp0081s0259 Kaladp0042s0080 Kaladp0076s0030 Kaladp0538s0016 Kaladp0035s0086 Kaladp0064s0032 Kaladp0079s0188 Kaladp0059s0268 Kaladp0008s0537 Kaladp0012s0022 Kaladp0050s0011 Kaladp0024s0014 Kaladp0011s0825 Kaladp0001s0014 Kaladp0034s0041 Kaladp0062s0112 Kaladp0041s0035
Kaladp0062s0175 Kaladp0058s0030 Kaladp0011s0862 Kaladp0011s1090 Kaladp0082s0198 Kaladp0032s0366 Kaladp0018s0153 Kaladp0671s0017 Kaladp0007s0012 Kaladp0809s0136 Kaladp0055s0179 Kaladp0060s0001 Kaladp0008s0656 Kaladp0102s0027 Kaladp0010s0169 Kaladp0080s0163 Kaladp0878s0043 Kaladp0093s0005 Kaladp0071s0035 Kaladp0072s0093 Kaladp0040s0385 Kaladp0095s0164 Kaladp0006s0128 Kaladp0008s0386 Kaladp0068s0349
Kaladp0053s0265 Kaladp0024s0509 Kaladp0002s0030 Kaladp0045s0370 Kaladp0045s0088 Kaladp0034s0118 Kaladp0003s0128 Kaladp0045s0037 Kaladp0098s0206 Kaladp0016s0187 Kaladp0051s0077 Kaladp0055s0304 Kaladp0011s0759 Kaladp0060s0315 Kaladp0001s0201 Kaladp0050s0121 Kaladp0085s0014 Kaladp0674s0052 Kaladp0037s0392 Kaladp0009s0065 Kaladp0833s0001 Kaladp0032s0260 Kaladp0008s0411 Kaladp0009s0062 Kaladp0024s0754
Kaladp0044s0106 Kaladp0080s0122 Kaladp0024s0114 Kaladp0055s0178 Kaladp0024s0435 Kaladp0081s0383 Kaladp0808s0004 Kaladp0047s0100 Kaladp0003s0045 Kaladp0008s0397 Kaladp0081s0136 Kaladp0040s0119 Kaladp0011s0165 Kaladp0052s0004 Kaladp0550s0079 Kaladp0016s0333 Kaladp0011s1082 Kaladp0055s0212 Kaladp0016s0132 Kaladp0010s0002 Kaladp0008s0902 Kaladp0044s0065 Kaladp0036s0304 Kaladp0070s0148 Kaladp0046s0206
Kaladp0006s0121 Kaladp0081s0008 Kaladp0020s0043 Kaladp0071s0227 Kaladp0045s0538 Kaladp0095s0040 Kaladp0057s0100 Kaladp0059s0240 Kaladp0045s0379 Kaladp0018s0259 Kaladp0006s0025 Kaladp0081s0296 Kaladp0042s0091 Kaladp0015s0120 Kaladp0662s0004 Kaladp0068s0282 Kaladp0457s0016 Kaladp0058s0218 Kaladp0042s0331 Kaladp0024s0446 Kaladp0188s0001 Kaladp0029s0040 Kaladp0041s0001 Kaladp0037s0146 Kaladp0029s0030
Kaladp0071s0247 Kaladp0053s0208 Kaladp0010s0148 Kaladp0015s0193 Kaladp0011s1059 Kaladp0099s0074 Kaladp0058s0034 Kaladp0010s0085 Kaladp0878s0018 Kaladp0011s1031 Kaladp0068s0088 Kaladp0867s0008 Kaladp0060s0168 Kaladp0032s0294 Kaladp0039s0242 Kaladp0046s0259 Kaladp0095s0098

Regulon: Kaladp0018s0302 targets
